Organism: Eubacterium coprostanoligenes. Proteins placed by automatic annotation (unreviewed entries).

Sub-pathway: L-serine from 3-phospho-D-glycerate
Step 1 of 3: phosphoglycerate dehydrogenase (EC 1.1.1.95); 2-oxoglutarate reductase (EC 1.1.1.399). Genes: SAMN02745114_00765 (A0A1T4L5H6)
  (2R)-3-phosphoglycerate + NAD(+) = 3-phosphooxypyruvate + NADH + H(+) [RHEA:12641]
  (R)-2-hydroxyglutarate + NAD(+) = 2-oxoglutarate + NADH + H(+) [RHEA:49612]
Step 2 of 3: phosphoserine transaminase (EC 2.6.1.52). Genes: serC (SAMN02745114_00766, A0A1T4L564)
  O-phospho-L-serine + 2-oxoglutarate = 3-phosphooxypyruvate + L-glutamate [RHEA:14329]
  4-(phosphooxy)-L-threonine + 2-oxoglutarate = (R)-3-hydroxy-2-oxo-4-phosphooxybutanoate + L-glutamate [RHEA:16573]

Pathway: L-serine biosynthesis (amino-acid biosynthesis) in Eubacterium coprostanoligenes.
